Organism: Helcobacillus massiliensis. Proteins placed by automatic annotation (unreviewed entries).

Other members. Genes: FHX50_001293 (A0A839QW52)

Pathway: acetoin degradation (ketone degradation) in Helcobacillus massiliensis.
